Hyaluronan biosynthesis in Maylandia zebra

Class: Glycan biosynthesis. Proteins placed by automatic annotation (unreviewed entries).

Member: hyaluronan synthase (EC 2.4.1.212). Genes: ENSMZEG00005007246.1 (A0A3P9BI18)
  [hyaluronan](n) + UDP-N-acetyl-alpha-D-glucosamine = N-acetyl-beta-D-glucosaminyl-(1->4)-[hyaluronan](n) + UDP + H(+) [RHEA:20465]
  N-acetyl-beta-D-glucosaminyl-(1->4)-[hyaluronan](n) + UDP-alpha-D-glucuronate = [hyaluronan](n+1) + UDP + H(+) [RHEA:12528]
